LPS core biosynthesis in alpha proteobacterium IMCC14465

Class: Bacterial outer membrane biogenesis. Proteins placed by automatic annotation (unreviewed entries).

Member: lipid IVA 3-deoxy-D-manno-octulosonic acid transferase (EC 2.4.99.12). Genes: IMCC14465_11570 (J9DHI0)
  lipid IVA (E. coli) + CMP-3-deoxy-beta-D-manno-octulosonate = alpha-Kdo-(2->6)-lipid IVA (E. coli) + CMP + H(+) [RHEA:28066]
